Non-phosphorylated Entner-Doudoroff pathway in Nitratidesulfovibrio vulgaris Hildenborough

Genome GCF_000195755.1 (Thermodesulfobacteriota); 3 of 11 orthologous groups present.

- CutA, Glyceraldehyde dehydrogenase large chain (COG1529; EC 1.2.99.8): DVU_RS07350 (WP_010938851.1, 906 aa)
  D-glyceraldehyde + A + H2O = (R)-glycerate + AH2 + H(+)
- CutC, Glyceraldehyde dehydrogenase small chain (COG2080; EC 1.2.99.8): DVU_RS07350 (WP_010938851.1, 906 aa)
  D-glyceraldehyde + A + H2O = (R)-glycerate + AH2 + H(+)
- GckA, Glycerate 2-kinase (COG2379; EC 2.7.1.165): DVU_RS03630 (WP_010938066.1, 454 aa)
  (R)-glycerate + ATP = (2R)-2-phosphoglycerate + ADP + H(+)
Not found in this genome: Gdh (COG1063), Gld (COG2303), Gnl (COG3386), GntK (COG3265), GntF (COG1070), Gad (COG4948), CutB (COG1319), GarK (COG1929)
